Organism: Vreelandella nigrificans. Proteins placed by automatic annotation (unreviewed entries).

Sub-pathway: FMN from riboflavin (ATP route)
Step 1 of 1: riboflavin kinase (EC 2.7.1.26); FAD synthase (EC 2.7.7.2). Genes: CPA45_16880 (A0A2A4HKH4)
  riboflavin + ATP = FMN + ADP + H(+) [RHEA:14357]
  FMN + ATP + H(+) = FAD + diphosphate [RHEA:17237]

Pathway: FMN biosynthesis (cofactor biosynthesis) in Vreelandella nigrificans.
